Organism: Geodermatophilus saharensis. Proteins placed by automatic annotation (unreviewed entries).

Member: beta-ketoacyl-[acyl-carrier-protein] synthase III (EC 2.3.1.180). Genes: fabH (SAMN04488107_1382, A0A239BSF7)
  malonyl-[ACP] + acetyl-CoA + H(+) = 3-oxobutanoyl-[ACP] + CO2 + CoA [RHEA:12080]
Member: 3-oxoacyl-[acyl-carrier-protein] reductase (EC 1.1.1.100). Genes: SAMN04488107_3943 (A0A239HPB0)
  a (3R)-hydroxyacyl-[ACP] + NADP(+) = a 3-oxoacyl-[ACP] + NADPH + H(+) [RHEA:17397]
Other members. Genes: acpP (SAMN04488107_1383, A0A239BRU8), SAMN04488107_3644 (A0A239H4E1)

Pathway: fatty acid biosynthesis (lipid metabolism) in Geodermatophilus saharensis.
